Organism: Solanum lycopersicum
Source: MapMan bin assignment (PLAZA 5.0)

Component PYL/RCAR (15):
LOC101245105, LOC101245998, LOC101246807, LOC101246907, LOC101250944, LOC101251256, LOC101256856, LOC101258886, LOC101258963, LOC101268417, PYL9, Solyc02g076770.1, Solyc05g052420.3, Solyc06g061180.2, Solyc08g065410.3

Regulatory phosphatase component (4):
- ABI2 (protein phosphatase 2C ABI2)
- PP2C-1 (protein phosphatase 2C ABI2 homolog)
- Solyc08g062650.2
- Solyc12g096020.3

MapMan bin: Phytohormone action > abscisic acid > perception and signalling > receptor activities > cytoplasm-localized receptor complex
Identifier: 11.1.2.1.1
Parent bin: Phytohormone action > abscisic acid > perception and signalling > receptor activities
Child terms with annotated genes: Phytohormone action > abscisic acid > perception and signalling > receptor activities > cytoplasm-localized receptor complex > receptor component PYL/RCAR (15); Phytohormone action > abscisic acid > perception and signalling > receptor activities > cytoplasm-localized receptor complex > regulatory phosphatase component (4)
